FAD biosynthesis in Candidatus Kuenenia stuttgartensis

Class: Cofactor biosynthesis. Proteins placed by automatic annotation (unreviewed entries).

Sub-pathway: FAD from FMN
Step 1 of 1: FAD synthase (EC 2.7.7.2); riboflavin kinase (EC 2.7.1.26). Genes: ribF (KSMBR1_0844, Q1Q207)
  FMN + ATP + H(+) = FAD + diphosphate [RHEA:17237]
  riboflavin + ATP = FMN + ADP + H(+) [RHEA:14357]
